Pathway: beta-Alanine metabolism - Gordonia otitidis
KEGG pathway goi00410
Organism: Gordonia otitidis (Prokaryotes > Bacteria > Actinomycetota > Gordonia)
The steps and any description are KEGG's general ones. This genome's genes are matched to them by orthology.
Class: Metabolism > Metabolism of other amino acids

Reactions
- Propanoyl-CoA <=> Propenoyl-CoA. Propanoyl-CoA + Oxygen <=> Propenoyl-CoA + Hydrogen peroxide (R12356, EC 1.3.3.6). Catalysed by acyl-CoA oxidase: LK459_14255.
- Propenoyl-CoA <=> 3-Hydroxypropionyl-CoA. 3-Hydroxypropionyl-CoA <=> Propenoyl-CoA + H2O (R03045, EC 4.2.1.17). Catalysed by enoyl-CoA hydratase: LK459_05410, LK459_18025; 3-hydroxyacyl-CoA dehydrogenase / enoyl-CoA hydratase / 3-hydroxybutyryl-CoA epimerase: LK459_10875.
- 3-Oxopropanoate => Acetyl-CoA. 3-Oxopropanoate + CoA + NAD+ <=> Acetyl-CoA + CO2 + NADH + H+ (R00705, EC 1.2.1.18, 1.2.1.27). Catalysed by malonate-semialdehyde dehydrogenase (acetylating) / methylmalonate-semialdehyde dehydrogenase: LK459_03125, LK459_15145.
- 3-Oxopropanoate => Acetyl-CoA. 3-Oxopropanoate + CoA + NADP+ <=> Acetyl-CoA + CO2 + NADPH + H+ (R00706, EC 1.2.1.18). Catalysed by malonate-semialdehyde dehydrogenase (acetylating) / methylmalonate-semialdehyde dehydrogenase: LK459_03125, LK459_15145.
- beta-Alanine <=> 3-Oxopropanoate. beta-Alanine + 2-Oxoglutarate <=> 3-Oxopropanoate + L-Glutamate (R00908, EC 2.6.1.19, 2.6.1.55). Catalysed by 4-aminobutyrate aminotransferase: LK459_13225; 4-aminobutyrate aminotransferase / (S)-3-amino-2-methylpropionate transaminase / 5-aminovalerate transaminase: gabT (LK459_14305); taurine---2-oxoglutarate transaminase: LK459_03130.
- beta-Alanine => Pantothenate. ATP + (R)-Pantoate + beta-Alanine <=> AMP + Diphosphate + Pantothenate (R02473, EC 6.3.2.1). Catalysed by pantoate--beta-alanine ligase: panC (LK459_13585).
- L-Aspartate => beta-Alanine. L-Aspartate <=> beta-Alanine + CO2 (R00489, EC 4.1.1.11, 4.1.1.15). Catalysed by aspartate 1-decarboxylase: LK459_13590; glutamate decarboxylase: LK459_06850.
- 3-Ureidopropionate <=> beta-Alanine. 3-Ureidopropionate + H2O <=> beta-Alanine + CO2 + Ammonia (R00905, EC 3.5.1.6). Catalysed by beta-ureidopropionase / N-carbamoyl-L-amino-acid hydrolase: LK459_08610, LK459_15545.
- 3-Aminopropanal => beta-Alanine. 3-Aminopropanal + NAD+ + H2O <=> beta-Alanine + NADH + H+ (R00904, EC 1.2.1.3). Catalysed by aldehyde dehydrogenase (NAD+): LK459_02720, LK459_13955, LK459_15330.
- 4-Aminobutyraldehyde => 4-Aminobutanoate. 4-Aminobutyraldehyde + NAD+ + H2O <=> 4-Aminobutanoate + NADH + H+ (R02549, EC 1.2.1.3). Catalysed by aldehyde dehydrogenase (NAD+): LK459_02720, LK459_13955, LK459_15330.
- 1,3-Diaminopropane => 3-Aminopropanal. 1,3-Diaminopropane + Oxygen + H2O <=> 3-Aminopropanal + Ammonia + Hydrogen peroxide (R03139, EC 1.4.3.21). Catalysed by primary-amine oxidase: LK459_14300.

Compounds on the reference map, across all species
Acetyl-CoA; L-Aspartate; Malonyl-CoA; beta-Alanine; Propanoyl-CoA; Uracil; L-Histidine; 3-Oxopropanoate; Spermidine; 4-Aminobutanoate; Malonate; Carnosine; 5,6-Dihydrouracil; 4-Aminobutyraldehyde; Spermine; Propynoate; Pantothenate; Propenoyl-CoA; 1,3-Diaminopropane; 3-Hydroxypropanoate; N-Acetyl-beta-alanine; beta-Alanyl-N(pi)-methyl-L-histidine; beta-Alanyl-CoA; 3-Ureidopropionate; D-4'-Phosphopantothenate; Quinolinate; beta-Alanyl-L-arginine; beta-Alanyl-L-lysine; 3-Aminopropanal; 3-Hydroxypropionyl-CoA; beta-Nitropropanoate; 3-Aminopropiononitrile

Related pathways
- Fatty acid biosynthesis; Pyrimidine metabolism; Alanine, aspartate and glutamate metabolism; Arginine and proline metabolism; Cyanoamino acid metabolism; Propanoate metabolism; Pantothenate and CoA biosynthesis
